Organism: Periconia macrospinosa. Proteins placed by automatic annotation (unreviewed entries).

Other members. Genes: DM02DRAFT_540946 (A0A2V1D6M9), DM02DRAFT_644659 (A0A2V1DF11), DM02DRAFT_597567 (A0A2V1DIT7), DM02DRAFT_628996 (A0A2V1DP08), DM02DRAFT_590709 (A0A2V1DTX3), DM02DRAFT_653206 (A0A2V1DWI8), DM02DRAFT_653221 (A0A2V1DWK6), DM02DRAFT_653701 (A0A2V1DY36), DM02DRAFT_612127 (A0A2V1DZ96), DM02DRAFT_292117 (A0A2V1DZT9), DM02DRAFT_493935 (A0A2V1E2T3), DM02DRAFT_514159 (A0A2V1E8P0), DM02DRAFT_552587 (A0A2V1E8Z8), DM02DRAFT_638103 (A0A2V1EA62), DM02DRAFT_608538 (A0A2V1EBL8), DM02DRAFT_357700 (A0A2V1EC59), DM02DRAFT_696835 (A0A2V1EFD2)

Pathway: protein ubiquitination (protein modification) in Periconia macrospinosa.
